Organism: Malus domestica
Source: MdomesticaCyc enzyme list, placed on PMN pathways by enzyme name (computationally predicted pathway/genome database)

Reaction steps:
1. L-glutamine + 2-oxoglutarate + NADH + H+ => 2 L-glutamate + NAD+ (EC 1.4.1.14)
   enzyme: glutamate synthase, encoded by MD01G1219500, MD07G1290500

Genes (2): MD01G1219500, MD07G1290500

Pathway name: L-glutamate biosynthesis IV

Identifier: GLUGLNSYN-PWY
Synonyms: L-glutamate biosynthesis from L-glutamine
Pathway class: L-glutamate Biosynthesis
Part of: ammonia assimilation cycle I
Linked pathways: L-glutamine -> L-glutamine biosynthesis I
Evidence in the reference record: author statement, computational

Summary (from the reference record of this pathway):
Glutamate synthase (glutamine-oxoglutarate aminotransferase, GOGAT) is an important enzyme involved in ammonia (nitrogen) assimilation. Arabidopsis, like many other plants, has both NADH-dependent and Ferredoxin-dependent GOGAT (Fd-GOGAT). The ferredoxin-dependent GOGAT is the predominant form found in Arabidopsis (glutamate biosynthesis V).
